Carbohydrate-active enzymes of one genome, by CAZy family (locus or protein name [GenBank protein]).
Glycoside Hydrolases (GH) in 20 proteins; GlycosylTransferases (GT) in 13 proteins; Carbohydrate Esterases (CE) in 2 proteins; Carbohydrate-Binding Modules (CBM) in 8 proteins

GH13
  ACOKSX_06230 [XTN27242.1]
  ACOKSX_06045 [XTN27209.1]
  ACOKSX_01175 [XTN27482.1]
  ACOKSX_06145 [XTN27226.1]
GH13+CBM25+CBM41+CBM41+CBM48+GH13
  ACOKSX_00185 (PulA) [XTN27318.1]
GH20
  ACOKSX_04195 [XTN26882.1]
GH25
  ACOKSX_00200 [XTN27822.1]
  ACOKSX_03315 [XTN26725.1]
GH31
  ACOKSX_06270 [XTN27249.1]
GH33
  ACOKSX_05985 [XTN27199.1]
  ACOKSX_01325 [XTN27510.1]
GH38
  ACOKSX_01745 [XTN27580.1]
GH77
  ACOKSX_04680 (MalQ) [XTN27882.1]
  ACOKSX_06200 (MalQ) [XTN27236.1]
GHnc
  ACOKSX_03475 [XTN26753.1]
  ACOKSX_04280 [XTN26897.1]
GT2
  ACOKSX_00445 [XTN27357.1]
  ACOKSX_00245 [XTN27326.1]
  ACOKSX_02130 [XTN27647.1]
  ACOKSX_00235 [XTN27324.1]
  ACOKSX_00265 [XTN27825.1]
  ACOKSX_00260 [XTN27824.1]
GT4
  ACOKSX_01000 [XTN27453.1]
GT28
  ACOKSX_00655 [XTN27833.1]
GT35
  ACOKSX_05795 [XTN27166.1]
GT51
  ACOKSX_06305 [XTN27256.1]
GT119
  ACOKSX_00650 [XTN27393.1]
  ACOKSX_05745 [XTN27157.1]
GTnc
  ACOKSX_03695 [XTN26792.1]
CE2
  ACOKSX_04200 [XTN26883.1]
CE9
  ACOKSX_05975 (NagA) [XTN27197.1]
CBM34+GH13
  ACOKSX_01685 [XTN27569.1]
CBM48+GH13
  ACOKSX_03660 (GlgB) [XTN26787.1]
  ACOKSX_01120 (GlgX) [XTN27472.1]
  ACOKSX_06210 (PulA) [XTN27238.1]
CBM50
  ACOKSX_00595 [XTN27383.1]

Together, these records describe Gardnerella pickettii GV26.